A KEGG organism pathway
Organism: Mangrovivirga cuniculi (Prokaryotes > Bacteria > Bacteroidota > Mangrovivirga)
Derived from the reference map by orthology, which does not show that the pathway is active here.

## Genes
mfd (DCC35_02265): transcription-repair coupling factor [K03723; EC 5.6.2.4]
DCC35_02945: excinuclease ABC subunit UvrA [K03701]
DCC35_05130: excinuclease ABC subunit B [K03702]
DCC35_16480: ATP-dependent DNA helicase [K03657; EC 5.6.2.4]
DCC35_01370: DNA polymerase I [K02335; EC 2.7.7.7]

The pathway described above: Nucleotide excision repair - Mangrovivirga cuniculi
KEGG pathway fpf03420
Class: Genetic Information Processing > Replication and repair
